Malonyl-CoA biosynthesis in Plasmodium berghei ANKA

Class: Lipid metabolism. Proteins placed by automatic annotation (unreviewed entries).

Sub-pathway: malonyl-CoA from acetyl-CoA
Step 1 of 1: biotin carboxylase (EC 6.3.4.14); acetyl-CoA carboxylase (EC 6.4.1.2). Genes: PBANKA_1332800 (A0A509ASP5)
  N(6)-biotinyl-L-lysyl-[protein] + hydrogencarbonate + ATP = N(6)-carboxybiotinyl-L-lysyl-[protein] + ADP + phosphate + H(+) [RHEA:13501]
  hydrogencarbonate + acetyl-CoA + ATP = malonyl-CoA + ADP + phosphate + H(+) [RHEA:11308]
